A KEGG organism pathway
Organism: Leptospira santarosai (Prokaryotes > Bacteria > Spirochaetota > Leptospira)
Derived from the reference map by orthology, which does not show that the pathway is active here.

## Reaction sequence 1 (genes listed for only part of it)
1. Tetrahydrofolate <=> 5,10-Methylenetetrahydrofolate. 5,10-Methylenetetrahydrofolate + Glycine + H2O <=> Tetrahydrofolate + L-Serine (R00945, EC 2.1.2.1). Catalysed by glycine hydroxymethyltransferase: glyA (LSS_03399).
2. 5,10-Methylenetetrahydrofolate <=> 5,10-Methenyltetrahydrofolate. 5,10-Methylenetetrahydrofolate + NADP+ <=> 5,10-Methenyltetrahydrofolate + NADPH (R01220, EC 1.5.1.5). Catalysed by methylenetetrahydrofolate dehydrogenase (NADP+) / methenyltetrahydrofolate cyclohydrolase: LSS_18923.
3. 5,10-Methenyltetrahydrofolate <=> 10-Formyltetrahydrofolate. 5,10-Methenyltetrahydrofolate + H2O <=> 10-Formyltetrahydrofolate + H+ (R01655, EC 3.5.4.9). Catalysed by methylenetetrahydrofolate dehydrogenase (NADP+) / methenyltetrahydrofolate cyclohydrolase: LSS_18923.
4. 10-Formyltetrahydrofolate <=> Tetrahydrofolate. Reaction R00943. No gene is listed for this step.

## Further reactions
  S-Adenosyl-L-homocysteine => L-Homocysteine. S-Adenosyl-L-homocysteine + H2O <=> Adenosine + L-Homocysteine (R00192, EC 3.13.2.1). Catalysed by adenosylhomocysteinase: LSS_07644.
  5-Methyltetrahydrofolate <=> Tetrahydrofolate. 5-Methyltetrahydrofolate + L-Homocysteine <=> Tetrahydrofolate + L-Methionine (R00946, EC 2.1.1.13). Catalysed by 5-methyltetrahydrofolate--homocysteine methyltransferase: LSS_07634.
  Tetrahydrofolate <=> 5,10-Methylenetetrahydrofolate. [Protein]-S8-aminomethyldihydrolipoyllysine + Tetrahydrofolate <=> Dihydrolipoylprotein + 5,10-Methylenetetrahydrofolate + Ammonia (R04125, EC 2.1.2.10). Catalysed by glycine cleavage system T protein (aminomethyltransferase): LSS_11175.
  5,10-Methylenetetrahydrofolate => 5-Methyltetrahydrofolate. 5-Methyltetrahydrofolate + NAD+ <=> 5,10-Methylenetetrahydrofolate + NADH + H+ (R07168, EC 1.5.1.54). Catalysed by methylenetetrahydrofolate reductase (NADH): LSS_08619.
  5,10-Methenyltetrahydrofolate => Folinic acid. Folinic acid <=> 5,10-Methenyltetrahydrofolate + H2O (R02300, EC 2.1.2.10). Catalysed by glycine cleavage system T protein (aminomethyltransferase): LSS_11175.
  Folinic acid => 5,10-Methenyltetrahydrofolate. ATP + Folinic acid + H+ <=> ADP + Orthophosphate + 5,10-Methenyltetrahydrofolate (R02301, EC 6.3.3.2). Catalysed by 5-formyltetrahydrofolate cyclo-ligase: LSS_03034.
  5,10-Methenyltetrahydrofolate => Tetrahydrofolate. 5'-Phosphoribosylglycinamide + 5,10-Methenyltetrahydrofolate + H2O <=> 5'-Phosphoribosyl-N-formylglycinamide + Tetrahydrofolate (R04326, EC 2.1.2.2). Catalysed by phosphoribosylglycinamide formyltransferase 1: LSS_12679.
  10-Formyltetrahydrofolate <=> Tetrahydrofolate. 10-Formyltetrahydrofolate + 5'-Phosphoribosylglycinamide <=> Tetrahydrofolate + 5'-Phosphoribosyl-N-formylglycinamide (R04325, EC 2.1.2.2). Catalysed by phosphoribosylglycinamide formyltransferase 1: LSS_12679.
  10-Formyltetrahydrofolate <=> Tetrahydrofolate. 10-Formyltetrahydrofolate + 1-(5'-Phosphoribosyl)-5-amino-4-imidazolecarboxamide <=> Tetrahydrofolate + 1-(5'-Phosphoribosyl)-5-formamido-4-imidazolecarboxamide (R04560, EC 2.1.2.3). Catalysed by phosphoribosylaminoimidazolecarboxamide formyltransferase / IMP cyclohydrolase: purH (LSS_12674).

## Other genes on the map
  LSS_11185: glycine dehydrogenase [K00281; EC 1.4.4.2]
  LSS_01767: dihydrolipoyl dehydrogenase [K00382; EC 1.8.1.4]
  LSS_03369: dihydrolipoamide dehydrogenase [K00382; EC 1.8.1.4]
  LSS_11180: glycine cleavage system protein H [K02437]

Name of this pathway: One carbon pool by folate - Leptospira santarosai
KEGG pathway lst00670
Class: Metabolism > Metabolism of cofactors and vitamins

## Modules complete in this genome
  Glycine cleavage system (M00621)
